Organism: Carica papaya
Source: MapMan bin assignment (PLAZA 5.0)

Genes assigned to this bin (1):
- Cpa.g.sc50.63

MapMan bin: Solute transport > primary active transport > V-type ATPase complex > peripheral V1 subcomplex > subunit D
Identifier: 24.1.1.2.4
Parent bin: Solute transport > primary active transport > V-type ATPase complex > peripheral V1 subcomplex
